# Photosynthesis > photophosphorylation > photosystem II > assembly

Organism: Lolium perenne
Source: MapMan bin assignment (PLAZA 5.0)

Photosynthesis > photophosphorylation > photosystem II > assembly > assembly factor (LPA1) (1):
V3.Lp_chr3_0G11754

Photosynthesis > photophosphorylation > photosystem II > assembly > assembly factor (Psb29) (1):
- V3.Lp_chr2_0G6920

Photosynthesis > photophosphorylation > photosystem II > assembly > assembly factor (Psb32) (1):
V3.Lp_chr1_0G12912

Photosynthesis > photophosphorylation > photosystem II > assembly > stabilizing factor (Psb33) (1):
V3.Lp_chr4_0G10682

Photosynthesis > photophosphorylation > photosystem II > assembly > assembly factor (PAM68) (2):
V3.Lp_chr1_0G10210, V3.Lp_chr4_0G25712

Photosynthesis > photophosphorylation > photosystem II > assembly > assembly factor (RBD1) (1):
- V3.Lp_chr2_0G6648

Photosynthesis > photophosphorylation > photosystem II > assembly > chaperone-like assembly factor (SCO2/CYO1) (1):
V3.Lp_chr5_0G14344

Photosynthesis > photophosphorylation > photosystem II > assembly > assembly factor (TerC) (2):
- V3.Lp_chr1_0G1626
- V3.Lp_chr1_0G1628

Photosynthesis > photophosphorylation > photosystem II > assembly > assembly factor (LTO1) (1):
V3.Lp_chr4_0G27232

Photosynthesis > photophosphorylation > photosystem II > assembly > psbA-translation activator (HCF173) (2):
V3.Lp_chr7_0.1G10402, V3.Lp_chr7_0.1G10408

Photosynthesis > photophosphorylation > photosystem II > assembly > assembly factor (LPA2) (1):
- V3.Lp_chr6_0G9604

Photosynthesis > photophosphorylation > photosystem II > assembly > thioredoxin (TRX-M) (2):
V3.Lp_chr3_0G13556, V3.Lp_chr5_0G6650

Photosynthesis > photophosphorylation > photosystem II > assembly > thylakoid biogenesis factor (CPSFL1) (1):
- V3.Lp_chr6_0G2868

Photosynthesis > photophosphorylation > photosystem II > assembly > protein-folding catalyst (FKBP20-2) (1):
- V3.Lp_chr2_0G8460

Photosynthesis > photophosphorylation > photosystem II > assembly > assembly factor (LPA3) (1):
V3.Lp_chr6_0G2262

Photosynthesis > photophosphorylation > photosystem II > assembly > assembly factor (HCF106) (1):
- V3.Lp_chr7_0.1G8634

Photosynthesis > photophosphorylation > photosystem II > assembly > assembly factor (HCF136) (1):
V3.Lp_chr7_0.1G12582

Photosynthesis > photophosphorylation > photosystem II > assembly > assembly factor (HCF243) (1):
V3.Lp_chr1_0G18468

Photosynthesis > photophosphorylation > photosystem II > assembly > HCF244-OHP assembly factor complex (3):
- V3.Lp_chr3_0G16028
- V3.Lp_chr5_0G5798
- V3.Lp_chr7_0.1G4504

Photosynthesis > photophosphorylation > photosystem II > assembly > regulatory protein (Psb27) (1):
- V3.Lp_chr4_0G21010

Photosynthesis > photophosphorylation > photosystem II > assembly > regulatory protein (Psb28) (1):
- V3.Lp_chr3_0G19978

Identifier: 1.1.1.3
Parent bin: Photosynthesis > photophosphorylation > photosystem II
Child terms with annotated genes: Photosynthesis > photophosphorylation > photosystem II > assembly > assembly factor (LPA1) (1); Photosynthesis > photophosphorylation > photosystem II > assembly > assembly factor (Psb29) (1); Photosynthesis > photophosphorylation > photosystem II > assembly > assembly factor (Psb32) (1); Photosynthesis > photophosphorylation > photosystem II > assembly > stabilizing factor (Psb33) (1); Photosynthesis > photophosphorylation > photosystem II > assembly > assembly factor (PAM68) (2); Photosynthesis > photophosphorylation > photosystem II > assembly > assembly factor (RBD1) (1); Photosynthesis > photophosphorylation > photosystem II > assembly > chaperone-like assembly factor (SCO2/CYO1) (1); Photosynthesis > photophosphorylation > photosystem II > assembly > assembly factor (TerC) (2); Photosynthesis > photophosphorylation > photosystem II > assembly > assembly factor (LTO1) (1); Photosynthesis > photophosphorylation > photosystem II > assembly > psbA-translation activator (HCF173) (2); Photosynthesis > photophosphorylation > photosystem II > assembly > assembly factor (LPA2) (1); Photosynthesis > photophosphorylation > photosystem II > assembly > thioredoxin (TRX-M) (2); Photosynthesis > photophosphorylation > photosystem II > assembly > thylakoid biogenesis factor (CPSFL1) (1); Photosynthesis > photophosphorylation > photosystem II > assembly > protein-folding catalyst (FKBP20-2) (1); Photosynthesis > photophosphorylation > photosystem II > assembly > assembly factor (LPA3) (1); Photosynthesis > photophosphorylation > photosystem II > assembly > assembly factor (HCF106) (1); Photosynthesis > photophosphorylation > photosystem II > assembly > assembly factor (HCF136) (1); Photosynthesis > photophosphorylation > photosystem II > assembly > assembly factor (HCF243) (1); Photosynthesis > photophosphorylation > photosystem II > assembly > HCF244-OHP assembly factor complex (3); Photosynthesis > photophosphorylation > photosystem II > assembly > regulatory protein (Psb27) (1); Photosynthesis > photophosphorylation > photosystem II > assembly > regulatory protein (Psb28) (1)
